Organism: Xenorhabdus japonica. Proteins placed by automatic annotation (unreviewed entries).

Member: 6-carboxytetrahydropterin synthase (EC 4.1.2.50). Genes: SAMN05421579_11054 (A0A1I5A7L2)
  7,8-dihydroneopterin 3'-triphosphate + H2O = 6-carboxy-5,6,7,8-tetrahydropterin + triphosphate + acetaldehyde + 2 H(+) [RHEA:27966]
Member: 7-carboxy-7-deazaguanine synthase (EC 4.3.99.3). Genes: queE (SAMN05421579_11053, A0A1I5A7J7)
  6-carboxy-5,6,7,8-tetrahydropterin + H(+) = 7-carboxy-7-carbaguanine + NH4(+) [RHEA:27974]
Member: 7-cyano-7-deazaguanine synthase (EC 6.3.4.20). Genes: queC (SAMN05421579_1327, A0A1I5CYB4)
  7-carboxy-7-carbaguanine + NH4(+) + 2 ATP = 7-cyano-7-carbaguanine + 2 AMP + 2 diphosphate + 2 H(+) [RHEA:27982]

Pathway: 7-cyano-7-deazaguanine biosynthesis (purine metabolism) in Xenorhabdus japonica.
